Organism: Anthoceros agrestis
Source: MapMan bin assignment (PLAZA 5.0)

Genes assigned to this bin (1):
- AagrBONN_evm.TU.Sc2ySwM_228.3510

MapMan bin: Vesicle trafficking > post-Golgi trafficking > coat protein recruiting > ARF-GTPase guanyl-nucleotide exchange > ARF-GEF factor (GBF)
Identifier: 22.3.2.2.1
Parent bin: Vesicle trafficking > post-Golgi trafficking > coat protein recruiting > ARF-GTPase guanyl-nucleotide exchange
